Organism: Drosophila melanogaster

Transport:
Oxoglutaric acid: Mitochondrial Matrix <= Mitochondrial Intermembrane Space; Malic acid: Mitochondrial Matrix => Mitochondrial Intermembrane Space; transporter in Mitochondrial Inner Membrane
L-Malic acid: Cytosol => Mitochondrion; transporter in Mitochondrion

Function:
Regulates metabolic homeostasis in response to nutritional cues and may therefore be involved in adaptation to dietary variations. May not function in creating mitochondrial proton leaks across the inner mitochondrial membrane (i.e. mitochondrial uncoupling).

Enzyme or complex: Mitochondrial 2-oxoglutarate/malate carrier protein (Mitochondrial uncoupling protein Bmcp, Bmcp, UniProt Q7K566)